Fatty acid biosynthesis in Mycolicibacterium bacteremicum

Class: Lipid metabolism. Proteins placed by automatic annotation (unreviewed entries).

Other members. Genes: BST17_18070 (A0A1W9YU62), acpP (BST17_04745, A0A1W9Z2R4)
